MapMan bin: RNA biosynthesis > RNA polymerase II-dependent transcription > transcription co-activation > MEDIATOR complex > head module > component MED17
Species: Digitaria exilis
Database: MapMan bin assignment (PLAZA 5.0)
Identifier: 15.3.4.4.1.4
Parent bin: RNA biosynthesis > RNA polymerase II-dependent transcription > transcription co-activation > MEDIATOR complex > head module

Genes assigned to this bin (2):
- Dexi5A01G0009990
- Dexi5B01G0010310
